Pathway: Naphthalene degradation - Erwinia amylovora ATCC 49946
KEGG pathway eay00626
Organism: Erwinia amylovora ATCC 49946 (Prokaryotes > Bacteria > Enterobacteria > Erwinia)
Projected from a reference pathway through KEGG orthologs, so not all of it need apply to this organism.
Class: Metabolism > Xenobiotics biodegradation and metabolism

[Reactions]
* 1-Hydroxymethylnaphthalene => 1-Naphthaldehyde. 1-Hydroxymethylnaphthalene + NAD+ <=> 1-Naphthaldehyde + NADH + H+ (R06917, EC 1.1.1.1). Catalysed by S-(hydroxymethyl)glutathione dehydrogenase / alcohol dehydrogenase: adhC (EAM_2212); alcohol dehydrogenase, propanol-preferring: adhP (EAM_1064).
* (2-Naphthyl)methanol => 2-Naphthaldehyde. (2-Naphthyl)methanol + NAD+ <=> 2-Naphthaldehyde + NADH + H+ (R06927, EC 1.1.1.1). Catalysed by S-(hydroxymethyl)glutathione dehydrogenase / alcohol dehydrogenase: adhC; alcohol dehydrogenase, propanol-preferring: adhP.

[Compounds on the reference map, across all species]
Catechol; Succinyl-CoA; 2,5-Dihydroxybenzoate; Salicylate; Naphthalene; (2-Naphthyl)methanol; 2,3-Dihydroxytoluene; Naphthalene-1,2-diol; 1-Hydroxy-2-naphthoate; cis-1,2-Dihydronaphthalene-1,2-diol; Salicylaldehyde; trans-o-Hydroxybenzylidenepyruvate; 2-Hydroxychromene-2-carboxylate; 4-Methylcatechol; 1-Methylnaphthalene; cis-1,2-Dihydroxy-1,2-dihydro-8-methylnaphthalene; 1,2-Dihydroxy-8-methylnaphthalene; 2-Hydroxy-8-methylchromene-2-carboxylate; 2-Hydroxy-3-methylbenzalpyruvate; 3-Methylsalicylaldehyde; 3-Methylsalicylate; 1-Hydroxymethylnaphthalene; 1-Naphthaldehyde; 1-Naphthoic acid; cis-1,2-Dihydroxy-1,2-dihydro-8-carboxynaphthalene; 1,2-Dihydroxy-8-carboxynaphthalene; 2-Carboxy-2-hydroxy-8-carboxychromene; 2-Hydroxy-3-carboxybenzalpyruvate; 3-Formylsalicylic acid; 2-Hydroxyisophthalic acid; 2-Methylnaphthalene; 2-Naphthaldehyde; 4-Formylsalicylic acid; 2-Naphthoic acid; cis-1,2-Dihydroxy-1,2-dihydro-7-methylnaphthalene; 4-Methylsalicylate; cis-1,2-Dihydroxy-1,2-dihydro-7-hydroxymethylnaphthalene; 1,2-Dihydroxy-7-hydroxymethylnaphthalene; 2-Hydroxy-7-hydroxymethylchromene-2-carboxylate; 2-Hydroxy-4-hydroxymethylbenzalpyruvate; 4-Hydroxymethylsalicylaldehyde; 4-Hydroxymethylsalicylate; 4-Hydroxymethylcatechol; 5,6,7,8-Tetrahydro-2-naphthoic acid; cis-2-Carboxycyclohexyl-acetic acid; Decahydro-2-naphthoic acid; Tetralin; 2-Naphtylmethylsuccinic acid; Naphthyl-2-methyl-succinyl-CoA; Naphthyl-2-methylene-succinyl-CoA; Naphthyl-2-hydroxymethyl-succinyl CoA; Naphthyl-2-oxomethyl-succinyl-CoA; 2-Naphthoyl-CoA; 1,6-Naphthalenedisulfonic acid; 2,6-Naphthalenedisulfonic acid; 1,2-Dihydroxynaphthalene-6-sulfonate; (Z)-4-(2-Hydroxy-5-sulfonatophenyl)-2-oxo-3-butenoate; 5-Sulfosalicylate; 1-Naphthalenesulfonic acid; 2-Naphthalenesulfonic acid

[Related pathways]
* Tyrosine metabolism; Benzoate degradation
